N-acetylneuraminate degradation in Danio rerio

Class: Amino-sugar metabolism. Proteins placed by automatic annotation (unreviewed entries).

Sub-pathway: D-fructose 6-phosphate from N-acetylneuraminate
Step 4 of 5: N-acetylglucosamine-6-phosphate deacetylase (EC 3.5.1.25). Genes: amdhd2 (A0A8M9PTF7)
  N-acetyl-D-glucosamine 6-phosphate + H2O = D-glucosamine 6-phosphate + acetate [RHEA:22936]

Not placed at a step:
Member: N-acylglucosamine 2-epimerase (EC 5.1.3.8). Genes: renbp (B0S6K7)
  an N-acyl-D-glucosamine = an N-acyl-D-mannosamine [RHEA:19033]
